EMBL GEMs Loktanella fryxellensis DSM 16213: Sulfur metabolism
Organism: Loktanella fryxellensis DSM 16213
4 reactions and 3 genes.
The model file names no subsystems; reactions are grouped by the subsystem or pathway that their identifiers have in BiGG, VMH, KEGG or MetaCyc, so a group may be only a fragment of its pathway.

- Adenosine 5'-phosphosulfate + Reduced thioredoxin → AMP + 2 H+ + Sulfite + Oxidized thioredoxin in the cytosol. Adenosine 5'-phosphosulfate reductase; (EC 1.8.4.10), encoded by WP_089904077.1.
- 5 H+ + 3 NADPH + Sulfite → 3 H2O + Hydrogen sulfide + 3 NADP+ in the cytosol. Sulfite reductase (NADPH2) (EC 1.8.1.2), no gene assigned.
- Reduced FMN + O2 + Taurine → Aminoacetaldehyde + FMN + H+ + H2O + Sulfite in the cytosol. FMNH2 dependent monooxygenase, encoded by WP_089900128.1.
- Aminoacetaldehyde + H2O + NAD+ → Glycine + 2 H+ + NADH in the cytosol. Aminoacetaldehyde oxidation, encoded by WP_089901032.1.

Genes: WP_089901032.1, WP_089904077.1, WP_089900128.1